shisonin biosynthesis

Organism: Camptotheca acuminata
Source: CacuminataCyc enzyme list, placed on PMN pathways by enzyme name (computationally predicted pathway/genome database)

Identifier: PWY-5284
Pathway class: Anthocyanin Biosynthesis
Expected taxonomic range: Magnoliopsida
Expected taxonomic range: Magnoliopsida
References: PMID 10066805, 11130659, 11809447, 12590125, 10845463, 12578391

Summary (from the reference record of this pathway):
General background: Acetylated anthocyanins have been identified in a wide variety of flowering plants contributing to the coloration of flowers [PMID 10066805] [PMID 10845463], UV protection and defense [PMID 11130659]. It has been found that anthocyanins exposed to UV irradiation are quite stable in neutral aqueous solutions supporting their biological role in blooming tissues under solar radiation. However, a change in pH or a decreasing number of molecular associations (e.g. acylation) causes the isomerization of the usually predominant E-isomers into their Z-configured counterparts which may affect their further conversion in the pathway. The color-stabilizing effect of acetylated anthocyanins has been investigated with regard to their possible usage as food colorants. Moreover, in dye-sensitized solar cells shisonin has been used as a coating pigment that contributes to light energy harvesting. Shisonin (this pathway), a mono-malonylated anthocyanin, has been found in high amounts in Labiatae. Together with the bi-malonylated anthocyanin salvianin (salvianin biosynthesis) shisonin constitutes a major flower pigment in that genus [PMID 11809447]. Both anthocyanins occur predominantly in different species, i.e. shisonin in Perilla [PMID 12590125] and salvianin in Salvia and share key enzymatic steps of their respective biosyntheses comprising glucosylation and aromatic and aliphatic acylation. About the pathway: Cyanidin 3-O-β-D-glucoside represents the starting compound that is 5-O-glucosylated [PMID 10066805] to yield cyanidin-3,5-diglucoside. The formation of shisonin, the precursor for the aliphatic acylation with malonyl-CoA to form malonylshisonin is carried out via 3-aromatic acylation with p-coumaric acid [PMID 10845463]. The exact biosynthetic route towards shisonin is still a matter of debate and the succession of 5-O-glucosylation and 3-O-acylation remains to be demonstrated. However, it has been experimentally verified that the involved enzymes, i.e. anthocyanin 5-O-glucosidase and anthocyanidin 3-aromatic acyltransferase, accept the various intermediates in both branches [PMID 10066805] Both enzymes, the 3-aromatic acyltransferase and the anthocyanin-5-O-glucoside-6'''-O-malonyltransferase [PMID 12578391] that produces malonylshisonin express high affinities towards both pelargonidin (salvianin biosynthesis) and cyanidin (shisonin biosynthesis) derived anthocyanidin intermediates forming the corresponding aromatic and aliphatic acylated compounds. Interestingly, metabolic profiling of two chemo-varietal forms of Perilla, a green and a red form, revealed that only the red form accumulates malonylshisonin. The occurrence of other primary and secondary metabolites had not been influenced indicating that specific genes encoding anthocyanin biosynthesis and regulatory proteins such as Myb and bHLH transcribtion factors account for the difference in anthocyanin production between those two anthocyanin-chemotypes of Perilla [PMID 12590125].

Reactions in order:
1. (E)-4-coumaroyl-CoA + cyanidin-3-O-β-D-glucoside => cyanidin 3-(p-coumaroyl)-glucoside + coenzyme A (EC 2.3.1.215; RXN-8204)
   enzyme: 4-coumaroyl-CoA:cyanidin-3-O-beta-D-glucoside-6''-O-acyltransferase, encoded by CACGENE25057
2. UDP-α-D-glucose + cyanidin 3-(p-coumaroyl)-glucoside => shisonin + UDP (EC 2.4.1; RXN-8205)
   no enzyme is linked to this step in the database
3. cyanidin-3-O-β-D-glucoside + UDP-α-D-glucose => cyanidin 3,5-di-O-β-D-glucoside + UDP (EC 2.4.1.298; RXN-8169)
   no enzyme is linked to this step in the database
4. (E)-4-coumaroyl-CoA + cyanidin 3,5-di-O-β-D-glucoside => shisonin + coenzyme A (EC 2.3.1; RXN-8170)
   enzyme: 4-coumaroyl-CoA:cyanidin-3,5-diglucoside-6''-O-acyltransferase, encoded by CACGENE25057
5. shisonin + malonyl-CoA => malonylshisonin + coenzyme A (EC 2.3.1.172; RXN-8171)
   no enzyme is linked to this step in the database
   follows step 2

Genes (1): CACGENE25057
